A KEGG organism pathway
Organism: Sulfurimonas paralvinellae (Prokaryotes > Bacteria > Campylobacterota > Sulfurimonas)
Projected from a reference pathway through KEGG orthologs, so not all of it need apply to this organism.

Reaction sequence 1 (genes listed for only part of it):
1) 3-Phospho-D-glycerate => 3-Phosphonooxypyruvate. 3-Phospho-D-glycerate + NAD+ <=> 3-Phosphonooxypyruvate + NADH + H+ (R01513, EC 1.1.1.95). Catalysed by D-3-phosphoglycerate dehydrogenase / 2-oxoglutarate reductase: FM071_03925.
2) 3-Phosphonooxypyruvate => O-Phospho-L-serine. Reaction R04173. No gene is listed for this step.
3) O-Phospho-L-serine => L-Serine. O-Phospho-L-serine + H2O <=> L-Serine + Orthophosphate (R00582, EC 3.1.3.3). Catalysed by phosphoserine phosphatase: serB (FM071_08180).

Reaction sequence 2 (genes listed for only part of it):
1) Formaldehyde => Glycerone. Reaction R01440. No gene is listed for this step.
2) Glycerone => Glycerone phosphate. Reaction R01011. No gene is listed for this step.
3) Glycerone phosphate <=> D-Fructose 1,6-bisphosphate. D-Fructose 1,6-bisphosphate <=> Glycerone phosphate + D-Glyceraldehyde 3-phosphate (R01068, EC 4.1.2.13). Catalysed by fructose-bisphosphate aldolase, class II: fbaA (FM071_08030); fructose-bisphosphate aldolase / 6-deoxy-5-ketofructose 1-phosphate synthase: FM071_05630.
4) D-Fructose 1,6-bisphosphate => D-Fructose 6-phosphate. D-Fructose 1,6-bisphosphate + H2O <=> D-Fructose 6-phosphate + Orthophosphate (R00762, EC 3.1.3.11). Catalysed by fructose-1,6-bisphosphatase I: FM071_05060.

Further reactions:
Glycine => L-Serine. 5,10-Methylenetetrahydrofolate + Glycine + H2O <=> Tetrahydrofolate + L-Serine (R00945, EC 2.1.2.1). Catalysed by glycine hydroxymethyltransferase: FM071_06595.
2-Phospho-D-glycerate <=> Phosphoenolpyruvate. 2-Phospho-D-glycerate <=> Phosphoenolpyruvate + H2O (R00658, EC 4.2.1.11). Catalysed by enolase 1/2/3: eno (FM071_00515).
Oxaloacetate => (S)-Malate. (S)-Malate + NAD+ <=> Oxaloacetate + NADH + H+ (R00342, EC 1.1.1.37). Catalysed by malate dehydrogenase: mdh (FM071_05185).
Acetate <=> Acetyl phosphate. ATP + Acetate <=> ADP + Acetyl phosphate (R00315, EC 2.7.2.1). Catalysed by acetate kinase: FM071_02510.
Acetyl phosphate <=> Acetyl-CoA. Acetyl-CoA + Orthophosphate <=> CoA + Acetyl phosphate (R00230, EC 2.3.1.8). Catalysed by phosphate acetyltransferase: FM071_02505.
Acetate <=> Acetyl-CoA. ATP + Acetate + CoA <=> AMP + Diphosphate + Acetyl-CoA (R00235, EC 6.2.1.1). Catalysed by acetyl-CoA synthetase: acs (FM071_06995).
(2R)-3-Sulfolactate => 3-Sulfopyruvate. (2R)-3-Sulfolactate + NAD+ <=> 3-Sulfopyruvate + NADH + H+ (R07136, EC 1.1.1.37). Catalysed by malate dehydrogenase: mdh.
D-Fructose 6-phosphate => D-Fructose 1,6-bisphosphate. ATP + D-Fructose 6-phosphate <=> ADP + D-Fructose 1,6-bisphosphate (R00756, EC 2.7.1.11). Catalysed by 6-phosphofructokinase 1: FM071_07585.
L-Serine => 5,10-Methylenetetrahydromethanopterin. L-Serine + 5,6,7,8-Tetrahydromethanopterin <=> 5,10-Methylenetetrahydromethanopterin + Glycine + H2O (R09099, EC 2.1.2.1). Catalysed by glycine hydroxymethyltransferase: FM071_06595.
2-Phospho-D-glycerate <=> 3-Phospho-D-glycerate (R01518, EC 5.4.2.11, 5.4.2.12). Catalysed by 2,3-bisphosphoglycerate-dependent phosphoglycerate mutase: FM071_05565; 2,3-bisphosphoglycerate-independent phosphoglycerate mutase: FM071_02075.
CO2 => Formate. Formate + NADP+ <=> CO2 + NADPH + H+ (R00134, EC 1.17.1.10). Catalysed by formate dehydrogenase (NADP+) beta subunit: FM071_08755.
Formate => CO2. Formate + NAD+ <=> H+ + CO2 + NADH (R00519, EC 1.17.1.9). Catalysed by formate dehydrogenase major subunit: FM071_09050.
Pyruvate => Phosphoenolpyruvate. ATP + Pyruvate + H2O <=> AMP + Phosphoenolpyruvate + Orthophosphate (R00199, EC 2.7.9.2). Catalysed by pyruvate, water dikinase: ppsA (FM071_05640).

Compounds on the reference map, across all species:
CO2; Pyruvate; Acetyl-CoA; Acetate; Oxaloacetate; Glycine; Glyoxylate; Formate; L-Serine; Formaldehyde; Phosphoenolpyruvate; L-Tyrosine; D-Fructose 6-phosphate; Tetrahydrofolate; Glycerone phosphate; D-Glyceraldehyde 3-phosphate; Methanol; 5,10-Methylenetetrahydrofolate; (S)-Malate; Hydroxypyruvate; Glycerone; 3-Phospho-D-glycerate; D-Ribulose 5-phosphate; Methylamine; Acetyl phosphate; D-Xylulose 5-phosphate; CO; D-Glycerate; 2-Oxoadipate; D-Fructose 1,6-bisphosphate; Tyramine; Dimethylamine; Trimethylamine; Sulfoacetaldehyde; 2-Phospho-D-glycerate; Methanofuran; Coenzyme F420; Formylmethanofuran; O-Phospho-L-serine; S-Formylglutathione; N-Methyl-L-glutamate; Reduced coenzyme F420; Trimethylamine N-oxide; 5,6,7,8-Tetrahydromethanopterin; 5-Formyl-5,6,7,8-tetrahydromethanopterin; Methane; 3-Phosphonooxypyruvate; Coenzyme M; 2-(Methylthio)ethanesulfonate; 5,10-Methenyltetrahydromethanopterin; L-Malyl-CoA; 5,10-Methylenetetrahydromethanopterin; 5-Methyl-5,6,7,8-tetrahydromethanopterin; Coenzyme B; 5-Amino-6-(1-D-ribitylamino)uracil; Coenzyme M 7-mercaptoheptanoylthreonine-phosphate heterodisulfide; 3-Sulfopyruvate; D-arabino-Hex-3-ulose 6-phosphate; (2R)-O-Phospho-3-sulfolactate; (2R)-3-Sulfolactate; S-(Hydroxymethyl)glutathione; (R)-(Homo)2-citrate; 2-Oxopimelate; 2-Oxosuberate; 7-Oxoheptanoic acid; 7-Mercaptoheptanoic acid; 7-Mercaptoheptanoylthreonine; (-)-threo-Iso(homo)2-citrate; (R)-(Homo)3-citrate; (-)-threo-Iso(homo)3-citrate; 5-Methyl-H4SPT; Tetrahydrosarcinapterin; Coenzyme F420-3; Coenzyme F420-1; Coenzyme F420-0; 7,8-Didemethyl-8-hydroxy-5-deazariboflavin; (2S)-Lactyl-2-diphospho-5'-guanosine; (2S)-2-Phospholactate; cis-(Homo)2-aconitate; cis-(Homo)3-aconitate; gamma-Glutamyltyramine; (5-Formylfuran-3-yl)methyl phosphate; [5-(Aminomethyl)furan-3-yl]methyl phosphate; [5-(Aminomethyl)furan-3-yl]methyl diphosphate; (4-{4-[2-(gamma-L-Glutamylamino)ethyl]phenoxymethyl}furan-2-yl)methanamine; 5-Amino-5-(4-hydroxybenzyl)-6-(D-ribitylimino)-5,6-dihydrouracil; Dehydro coenzyme F420-0; Enolpyruvoyl-2-diphospho-5'-guanosine

The pathway described above: Methane metabolism - Sulfurimonas paralvinellae
KEGG pathway spal00680
Class: Metabolism > Energy metabolism

Methane is metabolized principally by methanotrophs and methanogens in the global carbon cycle. Methanotrophs consume methane as the only source of carbon, while methanogens produce methane as a metabolic byproduct. Methylotrophs, which are microorganisms that can obtain energy for growth by oxidizing one-carbon compounds, such as methanol and methane, are situated between methanotrophs and methanogens. Methanogens can obtain energy for growth by converting a limited number of substrates to methane under anaerobic conditions. Three types of methanogenic pathways are known: CO2 to methane, methanol to methane, and acetate to methane. Methanogens use 2-mercaptoethanesulfonate (CoM; coenzyme M) as the terminal methyl carrier in methanogenesis and have four enzymes for CoM biosynthesis. Coenzyme B-Coenzyme M heterodisulfide reductase (Hdr), requiring for the final reaction steps of methanogenic pathway, is divided into two types: cytoplasmic HdrABC in most methanogens and membrane-bound HdrED in Methanosarcina species. In methanotrophs and methyltrophs methane is oxidized to form formaldehyde, which is at the diverging point for further oxidation to CO2 for energy source and assimilation for biosynthesis. There are three pathways that convert formaldehyde to C2 or C3 compounds: serine pathway, ribulose monophosphate pathway, and xylulose monophosphate pathway. The first two pathways are found in prokaryotes and the third is found in yeast. As a special case of methylotrophs, various amines can be used as carbon sources in trimethylamine metabolism.

Related pathways:
Glycolysis / Gluconeogenesis; Pentose phosphate pathway; Glycine, serine and threonine metabolism; Lysine biosynthesis; Glyoxylate and dicarboxylate metabolism; Other carbon fixation pathways; Riboflavin metabolism; Folate biosynthesis; Nitrogen metabolism; Sulfur metabolism
